Organism: Pradoshia eiseniae. Proteins placed by automatic annotation (unreviewed entries).

Member: glycerol-3-phosphate dehydrogenase [NAD(P)(+)] (EC 1.1.1.94); glycerol-3-phosphate dehydrogenase (NAD(+)) (EC 1.1.1.8). Genes: gpsA (CYL18_03185, A0A2S7N4A1)
  sn-glycerol 3-phosphate + NAD(+) = dihydroxyacetone phosphate + NADH + H(+) [RHEA:11092]
  sn-glycerol 3-phosphate + NADP(+) = dihydroxyacetone phosphate + NADPH + H(+) [RHEA:11096]
Member: heptaprenylglyceryl phosphate synthase (EC 2.5.1.n9). Genes: pcrB (CYL18_18725, A0A2S7MV35)
  sn-glycerol 1-phosphate + all-trans-heptaprenyl diphosphate = 3-heptaprenyl-sn-glycero-1-phosphate + diphosphate [RHEA:33495]

Pathway: glycerophospholipid metabolism (membrane lipid metabolism) in Pradoshia eiseniae.
